Organism: Acidobacterium capsulatum ATCC 51196. Proteins placed by automatic annotation (unreviewed entries).

Member: acyl phosphate:glycerol-3-phosphate acyltransferase (EC 2.3.1.275). Genes: plsY (ACP_3410, C1F6U1)
  an acyl phosphate + sn-glycerol 3-phosphate = a 1-acyl-sn-glycero-3-phosphate + phosphate [RHEA:34075]

Pathway: phospholipid metabolism (lipid metabolism) in Acidobacterium capsulatum ATCC 51196.
